L-proline degradation into L-glutamate in Aquimarina spongiae

Class: Amino-acid degradation. Proteins placed by automatic annotation (unreviewed entries).

Sub-pathway: L-glutamate from L-proline
Step 2 of 2: L-glutamate gamma-semialdehyde dehydrogenase (EC 1.2.1.88). Genes: SAMN04488508_11363 (A0A1M6L1L4)
  L-glutamate 5-semialdehyde + NAD(+) + H2O = L-glutamate + NADH + 2 H(+) [RHEA:30235]
